CRISPR-Cas system in Biomaibacter acetigenes SK-G1

Genome GCF_003691585.1 (Clostridia); 8 of 46 orthologous groups present.

- Cas3, CRISPR-Cas type I system-associated endonuclease/helicase Cas3 (COG1203): D2962_RS00805 (WP_222927612.1, 789 aa)
- Cas2, CRISPR/Cas system-associated endoribonuclease Cas2 (COG1343): D2962_RS00820 (WP_122013827.1, 87 aa)
- Cas4, CRISPR/Cas system-associated exonuclease Cas4, RecB family (COG1468): D2962_RS00810 (WP_122013825.1, 165 aa)
- Cas1, CRISPR-Cas system-associated integrase Cas1 (COG1518): D2962_RS00815 (WP_122013826.1, 330 aa)
- Cas6, CRISPR/Cas system endoribonuclease Cas6, RAMP superfamily (COG1583): D2962_RS00785 (WP_162991031.1, 258 aa)
- Cas5, CRISPR/Cas system-associated protein Cas5, RAMP superfamily (COG1688): D2962_RS00800 (WP_222927611.1, 239 aa)
- Cas7, CRISPR-Cas system type I effector complex subunit Cas7,  RAMP superfamily (COG3649): D2962_RS00795 (WP_122013822.1, 302 aa)
- Cas8b1, CRISPR-Cas system type I-B effector complex large subunit Cas8b1 (COG5938): D2962_RS00790 (WP_222927610.1, 533 aa), D2962_RS18975 (WP_222927609.1, 87 aa)
Not found in this genome: Csm5 (COG1332), Cmr4 (COG1336), Csm3 (COG1337), Cas10 (COG1353), Cmr1 (COG1367), Csm2 (COG1421), Csx1 (COG1517), Csm4 (COG1567), Cmr6 (COG1604), Cmr3 (COG1769), Cas7 (COG1857), Cas3 (COG2254), Cmr5 (COG3337), Csa3 (COG3415), Cas9 (COG3513), Csm6 (COG4006), Cas4 (COG4343), Cas6a (COG5551), Cas10d (COG5930), Cas12a (COG5931), Cas3f (COG5932), Cas5f (COG5933), Cas6e (COG5934), Cas6f (COG5935), Cas7f (COG5936), Cas8a4 (COG5937), Cas8b2 (COG5939), Cas8b3 (COG5940), Cas8c (COG5941), Cas8e (COG5942), Cas8f (COG5943), Cas8g1 (COG5944), Csb1gr7 (COG5945), Csb5gr5 (COG5946), Csc1gr5 (COG5947), Csc2gr7 (COG5948), Cse2gr11 (COG5949), Csx10gr5 (COG5950)
